Regulon: Cucsa.231820 targets (part 1 of 2)
Species: Cucumis sativus
Database: PlantRegMap
Method: promoter scan with the factor's binding motif, no further support

Genes with the motif in their promoter (2836):
Cucsa.001340 Cucsa.001390 Cucsa.001830 Cucsa.002270 Cucsa.002310 Cucsa.002590 Cucsa.002650 Cucsa.002880 Cucsa.002970 Cucsa.002990 Cucsa.003200 Cucsa.003910 Cucsa.004650 Cucsa.004680 Cucsa.005050 Cucsa.005080 Cucsa.005200 Cucsa.005270 Cucsa.005300 Cucsa.005310 Cucsa.005370 Cucsa.005460 Cucsa.006210 Cucsa.006220 Cucsa.006280
Cucsa.006340 Cucsa.006950 Cucsa.007260 Cucsa.007330 Cucsa.007350 Cucsa.008280 Cucsa.008880 Cucsa.010610 Cucsa.010620 Cucsa.010970 Cucsa.010980 Cucsa.010990 Cucsa.011040 Cucsa.011070 Cucsa.011200 Cucsa.011310 Cucsa.011380 Cucsa.011490 Cucsa.011510 Cucsa.011680 Cucsa.011800 Cucsa.011890 Cucsa.011960 Cucsa.011970 Cucsa.012030
Cucsa.012050 Cucsa.012140 Cucsa.012200 Cucsa.012220 Cucsa.012620 Cucsa.012630 Cucsa.012670 Cucsa.012680 Cucsa.012730 Cucsa.012910 Cucsa.012950 Cucsa.013930 Cucsa.013950 Cucsa.013980 Cucsa.014020 Cucsa.014500 Cucsa.016480 Cucsa.016490 Cucsa.016990 Cucsa.017470 Cucsa.017760 Cucsa.017850 Cucsa.017950 Cucsa.018220 Cucsa.019330
Cucsa.019350 Cucsa.019590 Cucsa.019620 Cucsa.019640 Cucsa.019660 Cucsa.020110 Cucsa.020750 Cucsa.020770 Cucsa.020790 Cucsa.022870 Cucsa.022990 Cucsa.023010 Cucsa.023660 Cucsa.023960 Cucsa.024010 Cucsa.024020 Cucsa.024050 Cucsa.024070 Cucsa.024120 Cucsa.025130 Cucsa.025190 Cucsa.025210 Cucsa.025290 Cucsa.025340 Cucsa.025370
Cucsa.026240 Cucsa.026480 Cucsa.026860 Cucsa.026870 Cucsa.027420 Cucsa.027490 Cucsa.027520 Cucsa.027540 Cucsa.027620 Cucsa.029510 Cucsa.029580 Cucsa.029900 Cucsa.029910 Cucsa.029920 Cucsa.029950 Cucsa.031210 Cucsa.031330 Cucsa.031360 Cucsa.031390 Cucsa.031500 Cucsa.031550 Cucsa.031560 Cucsa.031720 Cucsa.031760 Cucsa.031790
Cucsa.031830 Cucsa.032020 Cucsa.032050 Cucsa.032120 Cucsa.032250 Cucsa.032270 Cucsa.032300 Cucsa.032430 Cucsa.032440 Cucsa.032480 Cucsa.032500 Cucsa.032670 Cucsa.032710 Cucsa.032770 Cucsa.032840 Cucsa.033050 Cucsa.033620 Cucsa.033640 Cucsa.033670 Cucsa.033690 Cucsa.033870 Cucsa.033920 Cucsa.034380 Cucsa.034400 Cucsa.034690
Cucsa.034710 Cucsa.034800 Cucsa.034830 Cucsa.034840 Cucsa.035240 Cucsa.036180 Cucsa.037090 Cucsa.037100 Cucsa.038040 Cucsa.038560 Cucsa.038810 Cucsa.038880 Cucsa.040350 Cucsa.040380 Cucsa.040650 Cucsa.041500 Cucsa.041660 Cucsa.041740 Cucsa.041830 Cucsa.042080 Cucsa.042170 Cucsa.042210 Cucsa.042300 Cucsa.042370 Cucsa.042390
Cucsa.042460 Cucsa.042660 Cucsa.042710 Cucsa.042780 Cucsa.042830 Cucsa.043090 Cucsa.043100 Cucsa.043110 Cucsa.043120 Cucsa.043130 Cucsa.043160 Cucsa.043220 Cucsa.043280 Cucsa.043300 Cucsa.043370 Cucsa.043410 Cucsa.043520 Cucsa.043530 Cucsa.043550 Cucsa.043590 Cucsa.043620 Cucsa.043650 Cucsa.043670 Cucsa.043770 Cucsa.043920
Cucsa.043940 Cucsa.044080 Cucsa.044090 Cucsa.044200 Cucsa.044250 Cucsa.044370 Cucsa.044440 Cucsa.044490 Cucsa.044500 Cucsa.044620 Cucsa.044640 Cucsa.044670 Cucsa.044750 Cucsa.044820 Cucsa.044930 Cucsa.045040 Cucsa.045060 Cucsa.045110 Cucsa.045270 Cucsa.045300 Cucsa.045440 Cucsa.045450 Cucsa.045480 Cucsa.045500 Cucsa.045630
Cucsa.045650 Cucsa.045660 Cucsa.045730 Cucsa.045840 Cucsa.045880 Cucsa.045950 Cucsa.046000 Cucsa.046130 Cucsa.046260 Cucsa.046270 Cucsa.046300 Cucsa.046390 Cucsa.046400 Cucsa.046410 Cucsa.046430 Cucsa.046470 Cucsa.046600 Cucsa.046690 Cucsa.046850 Cucsa.046970 Cucsa.046990 Cucsa.047020 Cucsa.047070 Cucsa.047190 Cucsa.047260
Cucsa.047330 Cucsa.047340 Cucsa.047370 Cucsa.047430 Cucsa.047550 Cucsa.047600 Cucsa.047630 Cucsa.047640 Cucsa.047680 Cucsa.047690 Cucsa.047800 Cucsa.047820 Cucsa.047940 Cucsa.047950 Cucsa.048050 Cucsa.048280 Cucsa.048320 Cucsa.048350 Cucsa.048450 Cucsa.048530 Cucsa.048720 Cucsa.048780 Cucsa.048810 Cucsa.048830 Cucsa.048840
Cucsa.048890 Cucsa.048990 Cucsa.049010 Cucsa.049060 Cucsa.049590 Cucsa.049900 Cucsa.049930 Cucsa.049960 Cucsa.050000 Cucsa.050030 Cucsa.050040 Cucsa.050250 Cucsa.050260 Cucsa.050460 Cucsa.050540 Cucsa.050820 Cucsa.050900 Cucsa.051080 Cucsa.051120 Cucsa.051660 Cucsa.051710 Cucsa.052580 Cucsa.052670 Cucsa.052720 Cucsa.052750
Cucsa.053340 Cucsa.053440 Cucsa.053500 Cucsa.053640 Cucsa.053970 Cucsa.054060 Cucsa.054170 Cucsa.054190 Cucsa.054220 Cucsa.054230 Cucsa.054270 Cucsa.054490 Cucsa.054540 Cucsa.054580 Cucsa.055300 Cucsa.055360 Cucsa.055870 Cucsa.055890 Cucsa.055910 Cucsa.055920 Cucsa.055940 Cucsa.056000 Cucsa.056190 Cucsa.057660 Cucsa.057670
Cucsa.057790 Cucsa.057820 Cucsa.057830 Cucsa.057870 Cucsa.057940 Cucsa.058010 Cucsa.058250 Cucsa.058290 Cucsa.058390 Cucsa.058430 Cucsa.058440 Cucsa.058470 Cucsa.058480 Cucsa.058540 Cucsa.058580 Cucsa.058730 Cucsa.058810 Cucsa.058950 Cucsa.059050 Cucsa.059080 Cucsa.059360 Cucsa.059610 Cucsa.059720 Cucsa.059740 Cucsa.059770
Cucsa.059870 Cucsa.059880 Cucsa.060050 Cucsa.060080 Cucsa.060530 Cucsa.060540 Cucsa.060560 Cucsa.060590 Cucsa.061560 Cucsa.061570 Cucsa.061580 Cucsa.061590 Cucsa.062050 Cucsa.062070 Cucsa.062320 Cucsa.063160 Cucsa.063780 Cucsa.065670 Cucsa.065690 Cucsa.065700 Cucsa.065720 Cucsa.065770 Cucsa.065780 Cucsa.065790 Cucsa.065800
Cucsa.065850 Cucsa.065880 Cucsa.065900 Cucsa.066010 Cucsa.066020 Cucsa.066130 Cucsa.066170 Cucsa.066310 Cucsa.066320 Cucsa.066430 Cucsa.066540 Cucsa.066550 Cucsa.066560 Cucsa.066640 Cucsa.066910 Cucsa.067070 Cucsa.067270 Cucsa.067550 Cucsa.067590 Cucsa.067640 Cucsa.067880 Cucsa.068360 Cucsa.069190 Cucsa.069370 Cucsa.069380
Cucsa.069440 Cucsa.069480 Cucsa.070440 Cucsa.071060 Cucsa.071920 Cucsa.072150 Cucsa.072610 Cucsa.072620 Cucsa.072960 Cucsa.073080 Cucsa.073120 Cucsa.073190 Cucsa.073370 Cucsa.073770 Cucsa.074230 Cucsa.074400 Cucsa.074450 Cucsa.074810 Cucsa.075420 Cucsa.075550 Cucsa.075580 Cucsa.075600 Cucsa.075610 Cucsa.075630 Cucsa.075690
Cucsa.075710 Cucsa.075760 Cucsa.075810 Cucsa.075830 Cucsa.075930 Cucsa.076290 Cucsa.076370 Cucsa.076420 Cucsa.076450 Cucsa.076990 Cucsa.077070 Cucsa.077180 Cucsa.077190 Cucsa.077210 Cucsa.077230 Cucsa.077430 Cucsa.077470 Cucsa.077480 Cucsa.077490 Cucsa.077550 Cucsa.077600 Cucsa.077620 Cucsa.077640 Cucsa.077690 Cucsa.077890
Cucsa.078020 Cucsa.078060 Cucsa.078170 Cucsa.078220 Cucsa.078250 Cucsa.078260 Cucsa.078400 Cucsa.078410 Cucsa.078420 Cucsa.078520 Cucsa.078600 Cucsa.078700 Cucsa.078760 Cucsa.078770 Cucsa.078820 Cucsa.079010 Cucsa.079090 Cucsa.079120 Cucsa.079190 Cucsa.079200 Cucsa.079240 Cucsa.079370 Cucsa.079440 Cucsa.079450 Cucsa.079600
Cucsa.079810 Cucsa.079870 Cucsa.080750 Cucsa.081220 Cucsa.082230 Cucsa.083080 Cucsa.083230 Cucsa.083250 Cucsa.083600 Cucsa.083640 Cucsa.083650 Cucsa.083710 Cucsa.083810 Cucsa.083870 Cucsa.083890 Cucsa.083940 Cucsa.084280 Cucsa.084370 Cucsa.084520 Cucsa.084550 Cucsa.084590 Cucsa.084650 Cucsa.084720 Cucsa.084740 Cucsa.084780
Cucsa.084840 Cucsa.085240 Cucsa.085600 Cucsa.085720 Cucsa.086070 Cucsa.086190 Cucsa.086340 Cucsa.086620 Cucsa.086760 Cucsa.086890 Cucsa.086900 Cucsa.086950 Cucsa.087010 Cucsa.087590 Cucsa.087640 Cucsa.087670 Cucsa.087780 Cucsa.087920 Cucsa.087940 Cucsa.087960 Cucsa.088090 Cucsa.088120 Cucsa.088190 Cucsa.088320 Cucsa.088400
Cucsa.088440 Cucsa.088470 Cucsa.088540 Cucsa.088630 Cucsa.088700 Cucsa.088950 Cucsa.088990 Cucsa.089010 Cucsa.089050 Cucsa.089180 Cucsa.089220 Cucsa.089370 Cucsa.089490 Cucsa.089730 Cucsa.089770 Cucsa.089790 Cucsa.089980 Cucsa.090010 Cucsa.090080 Cucsa.090130 Cucsa.090150 Cucsa.090330 Cucsa.090590 Cucsa.090600 Cucsa.090730
Cucsa.090790 Cucsa.090970 Cucsa.091080 Cucsa.091370 Cucsa.091400 Cucsa.091410 Cucsa.091470 Cucsa.091540 Cucsa.091760 Cucsa.091770 Cucsa.091850 Cucsa.092110 Cucsa.092160 Cucsa.092410 Cucsa.092430 Cucsa.092450 Cucsa.092460 Cucsa.092520 Cucsa.093670 Cucsa.093770 Cucsa.093840 Cucsa.093860 Cucsa.093880 Cucsa.093900 Cucsa.093960
Cucsa.094070 Cucsa.094100 Cucsa.094140 Cucsa.094250 Cucsa.094290 Cucsa.094360 Cucsa.094440 Cucsa.094490 Cucsa.094630 Cucsa.094640 Cucsa.094740 Cucsa.094860 Cucsa.094940 Cucsa.094950 Cucsa.095070 Cucsa.095110 Cucsa.095120 Cucsa.095150 Cucsa.095230 Cucsa.095260 Cucsa.095300 Cucsa.095400 Cucsa.095430 Cucsa.095490 Cucsa.095560
Cucsa.095590 Cucsa.095600 Cucsa.095630 Cucsa.095640 Cucsa.095740 Cucsa.095950 Cucsa.095980 Cucsa.096010 Cucsa.096090 Cucsa.096240 Cucsa.096250 Cucsa.096260 Cucsa.096330 Cucsa.096360 Cucsa.096430 Cucsa.096450 Cucsa.096480 Cucsa.096540 Cucsa.096650 Cucsa.096670 Cucsa.096800 Cucsa.096810 Cucsa.096820 Cucsa.096910 Cucsa.096990
Cucsa.097040 Cucsa.097070 Cucsa.097090 Cucsa.097100 Cucsa.097770 Cucsa.097780 Cucsa.097860 Cucsa.097880 Cucsa.097930 Cucsa.098010 Cucsa.098090 Cucsa.098210 Cucsa.098260 Cucsa.098390 Cucsa.098430 Cucsa.098490 Cucsa.098650 Cucsa.098660 Cucsa.098740 Cucsa.098780 Cucsa.099260 Cucsa.099280 Cucsa.099290 Cucsa.099590 Cucsa.099600
Cucsa.099690 Cucsa.099710 Cucsa.099780 Cucsa.099910 Cucsa.100050 Cucsa.100060 Cucsa.100220 Cucsa.100270 Cucsa.100350 Cucsa.100450 Cucsa.100470 Cucsa.100480 Cucsa.100500 Cucsa.100930 Cucsa.100980 Cucsa.101070 Cucsa.101080 Cucsa.101310 Cucsa.101490 Cucsa.101670 Cucsa.101690 Cucsa.101720 Cucsa.101730 Cucsa.101740 Cucsa.101770
Cucsa.101790 Cucsa.101880 Cucsa.101930 Cucsa.101990 Cucsa.102010 Cucsa.102120 Cucsa.102210 Cucsa.102270 Cucsa.102280 Cucsa.102300 Cucsa.102360 Cucsa.102420 Cucsa.102430 Cucsa.102490 Cucsa.102500 Cucsa.102580 Cucsa.102620 Cucsa.102720 Cucsa.102750 Cucsa.102760 Cucsa.102800 Cucsa.102830 Cucsa.102840 Cucsa.102870 Cucsa.102960
Cucsa.103040 Cucsa.103050 Cucsa.103060 Cucsa.103150 Cucsa.103190 Cucsa.103260 Cucsa.103350 Cucsa.103370 Cucsa.103410 Cucsa.103480 Cucsa.103540 Cucsa.103600 Cucsa.103610 Cucsa.104120 Cucsa.104170 Cucsa.104190 Cucsa.104200 Cucsa.104420 Cucsa.104430 Cucsa.104450 Cucsa.104470 Cucsa.104550 Cucsa.104580 Cucsa.104850 Cucsa.104890
Cucsa.105190 Cucsa.105210 Cucsa.105300 Cucsa.105330 Cucsa.105370 Cucsa.105420 Cucsa.105580 Cucsa.105640 Cucsa.105680 Cucsa.105760 Cucsa.105790 Cucsa.105810 Cucsa.105880 Cucsa.105930 Cucsa.105950 Cucsa.106050 Cucsa.106490 Cucsa.106520 Cucsa.106590 Cucsa.106600 Cucsa.106700 Cucsa.106740 Cucsa.106750 Cucsa.106820 Cucsa.106980
Cucsa.107040 Cucsa.107060 Cucsa.107100 Cucsa.107110 Cucsa.107140 Cucsa.107620 Cucsa.107800 Cucsa.107850 Cucsa.107960 Cucsa.108110 Cucsa.108170 Cucsa.108380 Cucsa.108420 Cucsa.108490 Cucsa.108500 Cucsa.108520 Cucsa.108580 Cucsa.108600 Cucsa.108690 Cucsa.108810 Cucsa.109130 Cucsa.109280 Cucsa.109420 Cucsa.109520 Cucsa.109640
Cucsa.109650 Cucsa.109660 Cucsa.109680 Cucsa.109860 Cucsa.110070 Cucsa.110090 Cucsa.110700 Cucsa.111220 Cucsa.111640 Cucsa.111710 Cucsa.111720 Cucsa.111760 Cucsa.111790 Cucsa.111800 Cucsa.112010 Cucsa.112060 Cucsa.112190 Cucsa.112200 Cucsa.112320 Cucsa.112550 Cucsa.112590 Cucsa.112610 Cucsa.113020 Cucsa.113080 Cucsa.113470
Cucsa.113540 Cucsa.113670 Cucsa.114160 Cucsa.114190 Cucsa.114210 Cucsa.114270 Cucsa.114320 Cucsa.114350 Cucsa.114420 Cucsa.114620 Cucsa.114650 Cucsa.114660 Cucsa.114720 Cucsa.114770 Cucsa.114790 Cucsa.114810 Cucsa.114820 Cucsa.114860 Cucsa.114900 Cucsa.114930 Cucsa.114940 Cucsa.115190 Cucsa.115480 Cucsa.115500 Cucsa.115520
Cucsa.115580 Cucsa.115600 Cucsa.115630 Cucsa.115640 Cucsa.115670 Cucsa.116130 Cucsa.116190 Cucsa.116210 Cucsa.116220 Cucsa.116280 Cucsa.116350 Cucsa.116360 Cucsa.116440 Cucsa.116520 Cucsa.116550 Cucsa.116630 Cucsa.116640 Cucsa.116650 Cucsa.116700 Cucsa.116760 Cucsa.116820 Cucsa.116840 Cucsa.116940 Cucsa.116980 Cucsa.116990
Cucsa.117100 Cucsa.117140 Cucsa.117200 Cucsa.117230 Cucsa.117310 Cucsa.117360 Cucsa.117760 Cucsa.117770 Cucsa.117820 Cucsa.117900 Cucsa.117910 Cucsa.117930 Cucsa.118230 Cucsa.118250 Cucsa.118310 Cucsa.118420 Cucsa.118510 Cucsa.118560 Cucsa.118680 Cucsa.118900 Cucsa.118910 Cucsa.118950 Cucsa.118980 Cucsa.118990 Cucsa.119020
Cucsa.119040 Cucsa.119100 Cucsa.119120 Cucsa.119270 Cucsa.119370 Cucsa.119680 Cucsa.119700 Cucsa.119810 Cucsa.119940 Cucsa.119980 Cucsa.120010 Cucsa.120560 Cucsa.120670 Cucsa.120830 Cucsa.120840 Cucsa.120930 Cucsa.121000 Cucsa.121070 Cucsa.121080 Cucsa.121420 Cucsa.121510 Cucsa.121580 Cucsa.121610 Cucsa.121640 Cucsa.121740
Cucsa.121750 Cucsa.121910 Cucsa.121940 Cucsa.121970 Cucsa.122010 Cucsa.122080 Cucsa.122100 Cucsa.122420 Cucsa.122450 Cucsa.122710 Cucsa.122850 Cucsa.122890 Cucsa.122900 Cucsa.122910 Cucsa.122930 Cucsa.122940 Cucsa.122990 Cucsa.123060 Cucsa.123070 Cucsa.123190 Cucsa.123200 Cucsa.123320 Cucsa.123330 Cucsa.123350 Cucsa.123460
Cucsa.123510 Cucsa.123520 Cucsa.123710 Cucsa.123950 Cucsa.123970 Cucsa.124020 Cucsa.124050 Cucsa.124100 Cucsa.124220 Cucsa.124340 Cucsa.124600 Cucsa.124690 Cucsa.124770 Cucsa.124780 Cucsa.124800 Cucsa.124840 Cucsa.125000 Cucsa.125060 Cucsa.125500 Cucsa.126480 Cucsa.126660 Cucsa.126670 Cucsa.126700 Cucsa.126830 Cucsa.126860
Cucsa.126880 Cucsa.126910 Cucsa.127020 Cucsa.127040 Cucsa.127350 Cucsa.127360 Cucsa.127400 Cucsa.127440 Cucsa.127530 Cucsa.127550 Cucsa.127860 Cucsa.127880 Cucsa.128190 Cucsa.128200 Cucsa.128220 Cucsa.128330 Cucsa.128390 Cucsa.128430 Cucsa.128540 Cucsa.128590 Cucsa.128830 Cucsa.129000 Cucsa.129190 Cucsa.129200 Cucsa.129290
Cucsa.129350 Cucsa.129420 Cucsa.129450 Cucsa.129540 Cucsa.129570 Cucsa.129630 Cucsa.129690 Cucsa.129700 Cucsa.129730 Cucsa.129740 Cucsa.130030 Cucsa.130220 Cucsa.130230 Cucsa.130250 Cucsa.130260 Cucsa.130280 Cucsa.130380 Cucsa.130450 Cucsa.130460 Cucsa.130480 Cucsa.130520 Cucsa.130630 Cucsa.130650 Cucsa.130740 Cucsa.130760
Cucsa.130790 Cucsa.130830 Cucsa.131870 Cucsa.131890 Cucsa.132270 Cucsa.132380 Cucsa.132410 Cucsa.132470 Cucsa.132480 Cucsa.132500 Cucsa.132680 Cucsa.132690 Cucsa.132830 Cucsa.132880 Cucsa.132890 Cucsa.133060 Cucsa.133120 Cucsa.133230 Cucsa.133430 Cucsa.133480 Cucsa.133630 Cucsa.134300 Cucsa.134380 Cucsa.134540 Cucsa.134600
Cucsa.134680 Cucsa.134820 Cucsa.135100 Cucsa.135390 Cucsa.135800 Cucsa.135840 Cucsa.135890 Cucsa.135930 Cucsa.136160 Cucsa.136200 Cucsa.136220 Cucsa.136300 Cucsa.136350 Cucsa.136430 Cucsa.136480 Cucsa.136500 Cucsa.136570 Cucsa.136640 Cucsa.136670 Cucsa.136700 Cucsa.136770 Cucsa.136790 Cucsa.136800 Cucsa.136810 Cucsa.137040
Cucsa.137060 Cucsa.137490 Cucsa.137660 Cucsa.137710 Cucsa.138450 Cucsa.138690 Cucsa.138740 Cucsa.138780 Cucsa.138820 Cucsa.138850 Cucsa.138960 Cucsa.139040 Cucsa.139080 Cucsa.139130 Cucsa.139150 Cucsa.139220 Cucsa.139280 Cucsa.139350 Cucsa.139400 Cucsa.139450 Cucsa.139600 Cucsa.139730 Cucsa.140340 Cucsa.140450 Cucsa.140600
Cucsa.140630 Cucsa.140670 Cucsa.140690 Cucsa.140740 Cucsa.141650 Cucsa.141700 Cucsa.141710 Cucsa.141780 Cucsa.141840 Cucsa.141980 Cucsa.142030 Cucsa.142040 Cucsa.142050 Cucsa.142170 Cucsa.142200 Cucsa.142330 Cucsa.142400 Cucsa.142490 Cucsa.142650 Cucsa.142720 Cucsa.142740 Cucsa.142750 Cucsa.142760 Cucsa.143050 Cucsa.143210
Cucsa.143270 Cucsa.143940 Cucsa.144000 Cucsa.144050 Cucsa.144160 Cucsa.144190 Cucsa.144290 Cucsa.144330 Cucsa.144360 Cucsa.144410 Cucsa.144430 Cucsa.145320 Cucsa.146610 Cucsa.146640 Cucsa.146690 Cucsa.146720 Cucsa.146730 Cucsa.146870 Cucsa.146980 Cucsa.147040 Cucsa.147050 Cucsa.147580 Cucsa.147670 Cucsa.147750 Cucsa.147780
Cucsa.147790 Cucsa.147920 Cucsa.147980 Cucsa.148010 Cucsa.148020 Cucsa.148120 Cucsa.148180 Cucsa.148240 Cucsa.148280 Cucsa.148320 Cucsa.148350 Cucsa.148530 Cucsa.148580 Cucsa.148630 Cucsa.148640 Cucsa.148760 Cucsa.149200 Cucsa.149230 Cucsa.149270 Cucsa.149350 Cucsa.149490 Cucsa.149600 Cucsa.149660 Cucsa.149700 Cucsa.149800
Cucsa.149870 Cucsa.149900 Cucsa.149930 Cucsa.149940 Cucsa.149980 Cucsa.150010 Cucsa.150080 Cucsa.151220 Cucsa.151230 Cucsa.151320 Cucsa.151610 Cucsa.151640 Cucsa.151820 Cucsa.152040 Cucsa.152080 Cucsa.152780 Cucsa.152790 Cucsa.152890 Cucsa.153050 Cucsa.153060 Cucsa.153090 Cucsa.153130 Cucsa.153300 Cucsa.153310 Cucsa.153350
Cucsa.153360 Cucsa.153400 Cucsa.153410 Cucsa.153490 Cucsa.153870 Cucsa.154480 Cucsa.154560 Cucsa.155230 Cucsa.155300 Cucsa.155470 Cucsa.155480 Cucsa.155720 Cucsa.155930 Cucsa.155950 Cucsa.156130 Cucsa.156210 Cucsa.156300 Cucsa.156330 Cucsa.156390 Cucsa.156850 Cucsa.156880 Cucsa.156920 Cucsa.157150 Cucsa.157160 Cucsa.157320
Cucsa.157370 Cucsa.157400 Cucsa.157430 Cucsa.157480 Cucsa.157530 Cucsa.157800 Cucsa.157810 Cucsa.157850 Cucsa.157870 Cucsa.157920 Cucsa.157930 Cucsa.157990 Cucsa.158050 Cucsa.158140 Cucsa.158260 Cucsa.158290 Cucsa.158330 Cucsa.158520 Cucsa.158550 Cucsa.159070 Cucsa.159110 Cucsa.159600 Cucsa.159660 Cucsa.159780 Cucsa.159790
Cucsa.159820 Cucsa.160020 Cucsa.160080 Cucsa.160090 Cucsa.160190 Cucsa.160200 Cucsa.160220 Cucsa.160310 Cucsa.160490 Cucsa.160610 Cucsa.160650 Cucsa.160670 Cucsa.160710 Cucsa.160720 Cucsa.160780 Cucsa.160920 Cucsa.160930 Cucsa.160970 Cucsa.161010 Cucsa.161160 Cucsa.161200 Cucsa.161280 Cucsa.161340 Cucsa.161450 Cucsa.161590
Cucsa.161630 Cucsa.161640 Cucsa.161890 Cucsa.162010 Cucsa.162080 Cucsa.162090 Cucsa.162100 Cucsa.162190 Cucsa.162270 Cucsa.162350 Cucsa.162520 Cucsa.162570 Cucsa.162730 Cucsa.162760 Cucsa.162780 Cucsa.162860 Cucsa.162970 Cucsa.162990 Cucsa.163040 Cucsa.163050 Cucsa.163070 Cucsa.163090 Cucsa.163180 Cucsa.163320 Cucsa.163540
Cucsa.163610 Cucsa.163640 Cucsa.163660 Cucsa.163680 Cucsa.163720 Cucsa.163800 Cucsa.164000 Cucsa.164210 Cucsa.164270 Cucsa.164290 Cucsa.164380 Cucsa.164660 Cucsa.164890 Cucsa.165010 Cucsa.165050 Cucsa.165190 Cucsa.165210 Cucsa.165240 Cucsa.165380 Cucsa.165390 Cucsa.165700 Cucsa.165780 Cucsa.165800 Cucsa.165860 Cucsa.165870
Cucsa.166060 Cucsa.166080 Cucsa.166140 Cucsa.166150 Cucsa.166190 Cucsa.166450 Cucsa.166730 Cucsa.166750 Cucsa.166900 Cucsa.166920 Cucsa.166960 Cucsa.166970 Cucsa.167010 Cucsa.167030 Cucsa.167090 Cucsa.167130 Cucsa.167170 Cucsa.167180 Cucsa.167450 Cucsa.167590 Cucsa.167600 Cucsa.168270 Cucsa.168290 Cucsa.169030 Cucsa.169110
Cucsa.169210 Cucsa.169250 Cucsa.169260 Cucsa.169270 Cucsa.169860 Cucsa.169980 Cucsa.170010 Cucsa.170040 Cucsa.170050 Cucsa.170370 Cucsa.170720 Cucsa.170840 Cucsa.172220 Cucsa.172250 Cucsa.172290 Cucsa.172340 Cucsa.172680 Cucsa.172970 Cucsa.174080 Cucsa.174360 Cucsa.174380 Cucsa.174460 Cucsa.174530 Cucsa.174580 Cucsa.174620
Cucsa.174650 Cucsa.174700 Cucsa.174780 Cucsa.174840 Cucsa.175290 Cucsa.175370 Cucsa.175410 Cucsa.175420 Cucsa.175460 Cucsa.175500 Cucsa.175520 Cucsa.175650 Cucsa.175780 Cucsa.175810 Cucsa.175910 Cucsa.176000 Cucsa.176110 Cucsa.176170 Cucsa.176320 Cucsa.176360 Cucsa.176370 Cucsa.176380 Cucsa.176580 Cucsa.176680 Cucsa.176810
Cucsa.176820 Cucsa.176870 Cucsa.177010 Cucsa.177090 Cucsa.177170 Cucsa.177190 Cucsa.177410 Cucsa.177490 Cucsa.177510 Cucsa.177560 Cucsa.177690 Cucsa.178130 Cucsa.178140 Cucsa.178210 Cucsa.178240 Cucsa.178300 Cucsa.178410 Cucsa.178610 Cucsa.178650 Cucsa.178660 Cucsa.178810 Cucsa.178920 Cucsa.178970 Cucsa.179740 Cucsa.179760
Cucsa.179780 Cucsa.179990 Cucsa.180070 Cucsa.180120 Cucsa.180130 Cucsa.180150 Cucsa.180200 Cucsa.180410 Cucsa.180480 Cucsa.180550 Cucsa.180580 Cucsa.180730 Cucsa.180970 Cucsa.181060 Cucsa.181720 Cucsa.181730 Cucsa.181760 Cucsa.181870 Cucsa.181920 Cucsa.181970 Cucsa.181980 Cucsa.182060 Cucsa.182100 Cucsa.182130 Cucsa.182150
